Organism: Nitrosococcus watsonii C-113. Proteins placed by automatic annotation (unreviewed entries).

Sub-pathway: L-homocysteine from S-adenosyl-L-homocysteine
Step 1 of 1: adenosylhomocysteinase (EC 3.13.2.1). Genes: ahcY (Nwat_0437, D8KA87)
  S-adenosyl-L-homocysteine + H2O = L-homocysteine + adenosine [RHEA:21708]

Pathway: L-homocysteine biosynthesis (amino-acid biosynthesis) in Nitrosococcus watsonii C-113.
